beta-Lactam resistance - Caldilinea aerophila
KEGG pathway cap01501
Organism: Caldilinea aerophila (Prokaryotes > Bacteria > Chloroflexota > Caldilinea)
Derived from the reference map by orthology, which does not show that the pathway is active here.
Class: Human Diseases > Drug resistance: antimicrobial

The beta-lactam antibiotics are the most widely used group of antibiotics, which exert their effect by interfering with the structural crosslinking of peptidoglycans in bacterial cell walls. Over the past decades, a rapid increase in the number of beta-lactam-resistant clinical isolates is observed. Bacterial resistance to beta-lactam antibiotics can be achieved by any of the following strategies: producing inactivating enzymes called beta-lactamases, altering the beta-lactam targets of penicillin-binding proteins (PBPs), reducing transport of beta-lactams into the periplasmic space via changes in porins, and using the mechanisms for exclusion of beta-lactams by way of efflux pumps. Resistance may result from intrinsic properties of organisms, through gene mutations, and through plasmid- and transposon-specified genes.

Interactions and regulation (reference wiring, genes placed by orthology):
- Key: -> activation, -| inhibition, => induced expression, =| repressed expression, --- binding, -+- dissociation, ..> indirect effect, -/- lost interaction, ... state change.
- beta-Lactam antibiotics -| CLDAP_08140 [mrdA]
- beta-Lactam antibiotics -> CLDAP_16450 [oppA] group (CLDAP_16450 [oppA], CLDAP_16460 [oppB], CLDAP_16470 [oppC], CLDAP_11120 [oppD], CLDAP_11110 [oppF]) (indirect effect)
- CLDAP_16450 [oppA] group -> CLDAP_25120 [nagZ]/CLDAP_07080 [nagZ] (indirect effect)

Genes:
- CLDAP_25120: putative beta-N-acetylhexosaminidase [K01207; EC 3.2.1.52]
- CLDAP_07080: putative glycoside hydrolase [K01207; EC 3.2.1.52]
- CLDAP_16450: putative oligopeptide ABC transporter substrate binding protein [K15580]
- CLDAP_16460: putative oligopeptide ABC transporter permease protein [K15581]
- CLDAP_16470: putative oligopeptide ABC transporter permease protein [K15582]
- CLDAP_11120: putative oligopeptide ABC transporter ATP-binding protein [K15583]
- CLDAP_11110: putative oligopeptide ABC transporter ATP-binding protein [K10823]
- CLDAP_08140: putative penicillin-binding protein [K05515; EC 3.4.16.4]
